Pathway: Novobiocin biosynthesis - Maridesulfovibrio hydrothermalis
KEGG pathway dhy00401
Organism: Maridesulfovibrio hydrothermalis (Prokaryotes > Bacteria > Thermodesulfobacteriota > Maridesulfovibrio)
Derived from the reference map by orthology, which does not show that the pathway is active here.
Only part of this genome's gene assignments is listed here.
Class: Metabolism > Biosynthesis of other secondary metabolites

Reactions
L-Tyrosine <=> 3-(4-Hydroxyphenyl)pyruvate. L-Tyrosine + 2-Oxoglutarate <=> 3-(4-Hydroxyphenyl)pyruvate + L-Glutamate (R00734, EC 2.6.1.1, 2.6.1.9). Catalysed by aspartate aminotransferase: DESAM_20796; histidinol-phosphate aminotransferase: hisC (DESAM_20554), DESAM_23147; aspartate aminotransferase: DESAM_21103.
Prephenate => 3-(4-Hydroxyphenyl)pyruvate. Prephenate + NAD+ <=> 3-(4-Hydroxyphenyl)pyruvate + CO2 + NADH + H+ (R01728, EC 1.3.1.12). Catalysed by prephenate dehydrogenase: DESAM_21552.
